Photosynthesis > photophosphorylation > chlororespiration > NADH dehydrogenase-like (NDH) complex > lumen subcomplex L > component PnsL5
Physcomitrium patens, MapMan bin assignment (MapMan store resource 542)

Identifier: 1.1.8.1.4.5
Parent bin: Photosynthesis > photophosphorylation > chlororespiration > NADH dehydrogenase-like (NDH) complex > lumen subcomplex L

Genes assigned to this bin (2):
- pp3c13_5300v3.1
- pp3c24_9660v3.1
